L-phenylalanine biosynthesis in Cerasicoccus arenae

Class: Amino-acid biosynthesis. Proteins placed by automatic annotation (unreviewed entries).

Sub-pathway: phenylpyruvate from prephenate
Step 1 of 1: prephenate dehydratase (EC 4.2.1.51); chorismate mutase (EC 5.4.99.5). Genes: pheA (GCM10007047_07600, A0A8J3DFQ2)
  prephenate + H(+) = 3-phenylpyruvate + CO2 + H2O [RHEA:21648]
  chorismate = prephenate [RHEA:13897]
